L484_012926 targets
Morus notabilis, PlantRegMap

Method: promoter motif matches that lie in conserved elements or pass the FunTFBS conservation filter

Targets with a functional binding site (FunTFBS) (23):
hypothetical L484_001515 L484_002892 L484_003246 L484_003853 L484_005288 L484_006553 L484_010251 L484_010296 L484_012915 L484_012958 L484_013589 L484_014162 L484_015540 L484_016168 L484_020521 L484_020803 L484_021027 L484_022075 L484_022079 L484_022952 L484_025289 L484_027523

Targets with a motif in a conserved element (38):
L484_003491, L484_020804, L484_027009, L484_005637, L484_021083, L484_026364, L484_022901, L484_008688, L484_017546, L484_006216, L484_013033, L484_014108, L484_024773, L484_025772, L484_000839, L484_022438, L484_011286, L484_006646, L484_013149, L484_023628, L484_017837, L484_005188, L484_009249, L484_014859, L484_018244,
L484_017826, L484_013124, L484_025773, L484_025255, L484_013526, L484_022080, L484_026799, L484_003850, L484_008684, L484_015235, L484_002711, L484_016034, L484_020237
